Pathway: Sulfur relay system - Acinetobacter tibetensis
KEGG pathway atz04122
Organism: Acinetobacter tibetensis (Prokaryotes > Bacteria > other Gammaproteobacteria > Acinetobacter)
Derived from the reference map by orthology, which does not show that the pathway is active here.
Class: Genetic Information Processing > Folding, sorting and degradation

[Interactions and regulation (reference wiring, genes placed by orthology)]
* M5E07_07520 [iscS] activates M5E07_00335 [TST].
* M5E07_07520 [iscS] activates tusA/M5E07_10015 [tusA].
* tusA/M5E07_10015 [tusA] activates tusD.
* tusD activates M5E07_07770 [tusE].
* M5E07_07770 [tusE] activates mnmA by binding.
* M5E07_07520 [iscS] activates M5E07_07130 [moeB].

[Genes]
* M5E07_07520: IscS subfamily cysteine desulfurase [K04487; EC 2.8.1.7]
* M5E07_00335: sulfurtransferase [K01011; EC 2.8.1.1, 2.8.1.2]
* M5E07_10015: sulfurtransferase TusA family protein [K04085; EC 2.8.1.-]
* tusA (M5E07_14390): sulfurtransferase TusA [K04085; EC 2.8.1.-]
* tusD (M5E07_07785): sulfurtransferase complex subunit TusD [K07235; EC 2.8.1.-]
* M5E07_07770: TusE/DsrC/DsvC family sulfur relay protein [K11179; EC 2.8.1.-]
* mnmA (M5E07_05500): tRNA 2-thiouridine(34) synthase MnmA [K00566; EC 2.8.1.13]
* M5E07_08110: molybdenum cofactor biosynthesis protein MoaE [K03635; EC 2.8.1.12]
* moaA (M5E07_08100): GTP 3',8-cyclase MoaA [K03639; EC 4.1.99.22]
* M5E07_07130: HesA/MoeB/ThiF family protein [K21029; EC 2.7.7.80]
* moaCB (M5E07_08115): bifunctional molybdenum cofactor biosynthesis protein MoaC/MoaB [K03637; EC 4.6.1.17]
* thiS (M5E07_10030): sulfur carrier protein ThiS [K03154]
